EMBL GEMs Rhodococcus tukisamuensis NBRC 100609: Alanine and Aspartate Metabolism
Organism: Rhodococcus tukisamuensis NBRC 100609
6 reactions and 8 genes.
The model file names no subsystems; reactions are grouped by the subsystem or pathway that their identifiers have in BiGG, VMH, KEGG or MetaCyc, so a group may be only a fragment of its pathway.

- L-Alanine ⇌ D-Alanine in the cytosol. Alanine racemase (EC 5.1.1.1), encoded by WP_083577129.1.
- D-Alanine + FAD + H2O → FADH2 + Ammonium + Pyruvate in the cytosol. D-Amino acid dehydrogenase (EC 1.4.99.1), encoded by WP_072842664.1.
- 2-Oxoglutarate + L-Alanine ⇌ L-Glutamate + Pyruvate in the cytosol. L-alanine transaminase (EC 2.6.1.2), encoded by WP_072847085.1.
- 2-Oxoglutarate + L-Aspartate ⇌ L-Glutamate + Oxaloacetate in the cytosol. Aspartate transaminase (EC 2.6.1.1), encoded by WP_072843080.1 or WP_072843681.1 or WP_072846599.1 or WP_072847085.1.
- L-Aspartate + ATP + L-Glutamine + H2O → AMP + L-Asparagine + L-Glutamate + H+ + Diphosphate in the cytosol. Asparagine synthase (glutamine-hydrolysing) (EC 6.3.5.4), encoded by WP_072847387.1.
- L-Aspartate + H2O + O2 → Hydrogen peroxide + Ammonium + Oxaloacetate in the cytosol. L-aspartate oxidase (EC 1.4.3.2), encoded by WP_072847182.1.